# DNA replication - Flavobacterium psychrophilum CSF259-93
KEGG pathway fpc03030
Organism: Flavobacterium psychrophilum CSF259-93 (Prokaryotes > Bacteria > Bacteroidota > Flavobacterium)
Projected from a reference pathway through KEGG orthologs, so not all of it need apply to this organism.
Class: Genetic Information Processing > Replication and repair

A complex network of interacting proteins and enzymes is required for DNA replication. Generally, DNA replication follows a multistep enzymatic pathway. At the DNA replication fork, a DNA helicase (DnaB or MCM complex) precedes the DNA synthetic machinery and unwinds the duplex parental DNA in cooperation with the SSB or RPA. On the leading strand, replication occurs continuously in a 5 to 3 direction, whereas on the lagging strand, DNA replication occurs discontinuously by synthesis and joining of short Okazaki fragments. In prokaryotes, the leading strand replication apparatus consists of a DNA polymerase (pol III core), a sliding clamp (beta), and a clamp loader (gamma delta complex). The DNA primase (DnaG) is needed to form RNA primers. Normally, during replication of the lagging-strand DNA template, an RNA primer is removed either by an RNase H or by the 5 to 3 exonuclease activity of DNA pol I, and the DNA ligase joins the Okazaki fragments. In eukaryotes, three DNA polymerases (alpha, delta, and epsilon) have been identified. DNA primase forms a permanent complex with DNA polymerase alpha. PCNA and RFC function as a clamp and a clamp loader. FEN 1 and RNase H1 remove the RNA from the Okazaki fragments and DNA ligase I joins the DNA.

Genes:
  FPSM_01343: Exonuclease family protein [K02342; EC 2.7.7.7]
  FPSM_00883: Exonuclease family protein [K02342; EC 2.7.7.7]
  FPSM_01909: Putative ATP-dependent helicase dinG [K02342; EC 2.7.7.7]
  FPSM_02105: DNA polymerase III alpha subunit [K02342; EC 2.7.7.7]
  FPSM_00378: DNA polymerase III alpha subunit [K02337; EC 2.7.7.7]
  FPSM_01365: DNA polymerase III subunit gamma/tau [K02343; EC 2.7.7.7]
  FPSM_00012: ATPase and helicase subunits involved in DNA replication [K02341; EC 2.7.7.7]
  FPSM_01452: DNA polymerase III, delta subunit [K02340; EC 2.7.7.7]
  FPSM_02005: DNA polymerase III, beta chain [K02338; EC 2.7.7.7]
  FPSM_01717: Replicative DNA helicase [K02314; EC 5.6.2.3]
  FPSM_01718: Replicative DNA helicase [K02314; EC 5.6.2.3]
  FPSM_00718: DNA primase [K02316; EC 2.7.7.101]
  FPSM_01144: Single-strand DNA binding protein [K03111]
  FPSM_00085: Single-strand DNA binding protein [K03111]
  FPSM_00222: Ribonuclease HI [K03469; EC 3.1.26.4]
  FPSM_02110: Ribonuclease HII [K03470; EC 3.1.26.4]
  FPSM_00326: DNA polymerase I [K02335; EC 2.7.7.7]
  FPSM_00952: NAD-dependent DNA ligase [K01972; EC 6.5.1.2]
